# Cystinosis, Late-Onset Juvenile or Adolescent Nephropathic Type

Organism: Mus musculus
Source: Rat Genome Database disease ontology annotations
Evidence codes: ISO sequence orthology

Genes annotated directly (1):
- Ctns (cystinosis, nephropathic): ISO from CTD; ISO from OMIM; ISO from ClinVar PMID:10444339

Identifier: DOID:9002714
Synonyms: Cystinosis, Intermediate
Parent terms: is a cystinosis; is a nephrotic syndrome
